Organism: Myotis myotis. Proteins placed by automatic annotation (unreviewed entries).

Sub-pathway: L-citrulline from L-ornithine and carbamoyl phosphate
Step 1 of 1: ornithine carbamoyltransferase (EC 2.1.3.3). Genes: mMyoMyo1_014635 (A0A7J7YEG9)
  carbamoyl phosphate + L-ornithine = L-citrulline + phosphate + H(+) [RHEA:19513]

Sub-pathway: (N(omega)-L-arginino)succinate from L-aspartate and L-citrulline
Step 1 of 1: argininosuccinate synthase (EC 6.3.4.5). Genes: mMyoMyo1_001116 (A0A7J7UN20)
  L-citrulline + L-aspartate + ATP = 2-(N(omega)-L-arginino)succinate + AMP + diphosphate + H(+) [RHEA:10932]

Sub-pathway: L-arginine and fumarate from (N(omega)-L-arginino)succinate
Step 1 of 1: argininosuccinate lyase (EC 4.3.2.1). Genes: mMyoMyo1_001098 (A0A7J7Y080), mMyoMyo1_011460 (A0A7J7Y0H3)
  2-(N(omega)-L-arginino)succinate = fumarate + L-arginine [RHEA:24020]

Sub-pathway: L-ornithine and urea from L-arginine
Step 1 of 1: arginase (EC 3.5.3.1). Genes: mMyoMyo1_000895 (A0A7J7WUU2), mMyoMyo1_000896 (A0A7J8AHA9)
  L-arginine + H2O = urea + L-ornithine [RHEA:20569]

Pathway: urea cycle (nitrogen metabolism) in Myotis myotis.
